Glycerol degradation via glycerol kinase pathway in Streptomyces formicae

Class: Polyol metabolism. Proteins placed by automatic annotation (unreviewed entries).

Sub-pathway: sn-glycerol 3-phosphate from glycerol
Step 1 of 1: glycerol kinase (EC 2.7.1.30). Genes: glpK (KY5_1129, A0A291Q3S2), glpK (KY5_1463, A0A291Q433)
  glycerol + ATP = sn-glycerol 3-phosphate + ADP + H(+) [RHEA:21644]
